Purine and Pyrimidine Biosynthesis in Leifsonia rubra CMS 76R
Subsystem of EMBL GEMs Leifsonia rubra CMS 76R, a genome-scale metabolic model of Leifsonia rubra CMS 76R. It holds 21 reactions and 23 genes.
The model file names no subsystems; reactions are grouped by the subsystem or pathway that their identifiers have in BiGG, VMH, KEGG or MetaCyc, so a group may be only a fragment of its pathway.

1. Adenylosuccinate synthase, EC 6.3.4.4
   L-Aspartate + GTP + IMP → N6-(1,2-Dicarboxyethyl)-AMP + GDP + 2 H+ + Phosphate  (cytosol)
   Genes: WP_021808303.1

2. Adenylsuccinate lyase, EC 4.3.2.2
   N6-(1,2-Dicarboxyethyl)-AMP ⇌ AMP + Fumarate  (cytosol)
   Genes: WP_021810728.1

3. Adenylosuccinate lyase, EC 4.3.2.2
   (S)-2-[5-Amino-1-(5-phospho-D-ribosyl)imidazole-4-carboxamido]succinate ⇌ 5-Amino-1-(5-Phospho-D-ribosyl)imidazole-4-carboxamide + Fumarate  (cytosol)
   Genes: WP_021810728.1

4. Phosphoribosylaminoimidazolecarboxamide formyltransferase, EC 2.1.2.3
   10-Formyltetrahydrofolate + 5-Amino-1-(5-Phospho-D-ribosyl)imidazole-4-carboxamide ⇌ 5-Formamido-1-(5-phospho-D-ribosyl)imidazole-4-carboxamide + 5,6,7,8-Tetrahydrofolate  (cytosol)
   Genes: WP_021809489.1

5. IMP cyclohydrolase, EC 3.5.4.10
   H2O + IMP ⇌ 5-Formamido-1-(5-phospho-D-ribosyl)imidazole-4-carboxamide  (cytosol)
   Genes: WP_021809489.1

6. Phosphoribosylglycinamide formyltransferase, EC 2.1.2.2
   10-Formyltetrahydrofolate + N1-(5-Phospho-D-ribosyl)glycinamide ⇌ N2-Formyl-N1-(5-phospho-D-ribosyl)glycinamide + H+ + 5,6,7,8-Tetrahydrofolate  (cytosol)
   Genes: WP_021809488.1

7. Phosphoribosylformylglycinamidine synthase, EC 6.3.5.3
   ATP + N2-Formyl-N1-(5-phospho-D-ribosyl)glycinamide + L-Glutamine + H2O → ADP + 2-(Formamido)-N1-(5-phospho-D-ribosyl)acetamidine + L-Glutamate + H+ + Phosphate  (cytosol)
   Genes: WP_021808286.1 and WP_021808298.1

8. Phosphoribosylaminoimidazole synthase, EC 6.3.3.1
   ATP + 2-(Formamido)-N1-(5-phospho-D-ribosyl)acetamidine → ADP + 5-amino-1-(5-phospho-D-ribosyl)imidazole + 2 H+ + Phosphate  (cytosol)
   Genes: WP_021808269.1

9. Aspartate carbamoyltransferase, EC 2.1.3.2
   L-Aspartate + Carbamoyl phosphate → N-Carbamoyl-L-aspartate + H+ + Phosphate  (cytosol)
   Genes: WP_021809650.1

10. Dihydroorotase, EC 3.5.2.3
   (S)-Dihydroorotate + H2O ⇌ N-Carbamoyl-L-aspartate + H+  (cytosol)
   Genes: WP_035897796.1

11. CTP synthase (glutamine), EC 6.3.4.2
   ATP + L-Glutamine + H2O + UTP → ADP + CTP + L-Glutamate + 2 H+ + Phosphate  (cytosol)
   Genes: WP_035898359.1

12. Dihydoorotic acid dehydrogenase (quinone8)
   (S)-Dihydroorotate + Ubiquinone-8 → Orotate + Ubiquinol-8  (cytosol)
   Genes: WP_021810204.1

13. Orotate phosphoribosyltransferase, EC 2.4.2.10
   Orotidine 5'-phosphate + Diphosphate ⇌ Orotate + 5-Phospho-alpha-D-ribose 1-diphosphate  (cytosol)
   Genes: WP_021808311.1

14. Glutamine phosphoribosyldiphosphate amidotransferase, EC 2.4.2.14
   L-Glutamine + H2O + 5-Phospho-alpha-D-ribose 1-diphosphate → L-Glutamate + Diphosphate + 5-Phospho-beta-D-ribosylamine  (cytosol)
   Genes: WP_021808270.1 or WP_021808561.1

15. Phosphoribosylglycinamide synthase, EC 6.3.4.13
   ATP + Glycine + 5-Phospho-beta-D-ribosylamine ⇌ ADP + N1-(5-Phospho-D-ribosyl)glycinamide + H+ + Phosphate  (cytosol)
   Genes: WP_021808273.1

16. Dihydroorotic acid (menaquinone-8)
   (S)-Dihydroorotate + Menaquinone 8 → Menaquinol 8 + Orotate  (cytosol)
   Genes: WP_021810204.1

17. IMP dehydrogenase, EC 1.1.1.205
   H2O + IMP + NAD+ → H+ + NADH + Xanthosine 5'-phosphate  (cytosol)
   Genes: WP_021809387.1 or WP_021810431.1 or (WP_021809383.1 and WP_021809387.1 and WP_035897890.1)

18. GMP synthase, EC 6.3.5.2
   ATP + Ammonium + Xanthosine 5'-phosphate → AMP + GMP + 2 H+ + Diphosphate  (cytosol)
   Genes: WP_021810040.1

19. GMP synthase, EC 6.3.5.2
   ATP + L-Glutamine + H2O + Xanthosine 5'-phosphate → AMP + L-Glutamate + GMP + 2 H+ + Diphosphate  (cytosol)
   Genes: WP_021809391.1 or WP_021810040.1

20. Orotidine-5'-phosphate decarboxylase, EC 4.1.1.23
   H+ + Orotidine 5'-phosphate → CO2 + UMP  (cytosol)
   Genes: WP_021809645.1

21. Phosphoribosylaminoimidazolesuccinocarboxamide synthase, EC 6.3.2.6
   5-amino-1-(5-phospho-D-ribosyl)imidazole-4-carboxylate + L-Aspartate + ATP → (S)-2-[5-Amino-1-(5-phospho-D-ribosyl)imidazole-4-carboxamido]succinate + ADP + H+ + Phosphate  (cytosol)
   Genes: WP_035896646.1

Genes: WP_021810728.1, WP_021808303.1, WP_021809489.1, WP_021809650.1, WP_035898359.1, WP_021810204.1, WP_035897796.1, WP_021809488.1, WP_021808270.1, WP_021808561.1, WP_021810040.1, WP_021809391.1, WP_021809387.1, WP_021810431.1, WP_021809383.1, WP_035897890.1, WP_021809645.1, WP_021808311.1, WP_021808273.1, WP_021808269.1, WP_035896646.1, WP_021808286.1, WP_021808298.1